GMP biosynthesis in Micromonospora jinlongensis

Class: Purine metabolism. Proteins placed by automatic annotation (unreviewed entries).

Sub-pathway: GMP from XMP (L-Gln route)
Step 1 of 1: GMP synthase (glutamine-hydrolyzing) (EC 6.3.5.2). Genes: guaA (HNR22_003095, A0A7Y9X1P8)
  XMP + L-glutamine + ATP + H2O = GMP + L-glutamate + AMP + diphosphate + 2 H(+) [RHEA:11680]
